Pathway: Glycine, serine and threonine metabolism - Sander vitreus (walleye)
KEGG pathway svit00260
Organism: Sander vitreus (walleye) (Eukaryotes > Animals > Fishes > other Teleostei)
Projected from a reference pathway through KEGG orthologs, so not all of it need apply to this organism.
Only part of this genome's gene assignments is listed here.
Class: Metabolism > Amino acid metabolism

Serine is derived from 3-phospho-D-glycerate, an intermediate of glycolysis, and glycine is derived from serine. Threonine is an essential amino acid, which animals cannot synthesize. In bacteria and plants, threonine is derived from aspartate.

## Creatine pathway (module M00047, complete in this genome)
Step 1: L-Arginine => Guanidinoacetate. L-Arginine + Glycine <=> L-Ornithine + Guanidinoacetate (R00565, EC 2.1.4.1). Catalysed by glycine amidinotransferase: gatm (144522130).
Step 2: Guanidinoacetate => Creatine. S-Adenosyl-L-methionine + Guanidinoacetate <=> S-Adenosyl-L-homocysteine + Creatine (R01883, EC 2.1.1.2). Catalysed by guanidinoacetate N-methyltransferase: gamt (144522880).
Step 3: Creatine => Phosphocreatine. ATP + Creatine <=> ADP + Phosphocreatine (R01881, EC 2.7.3.2). Catalysed by creatine kinase: 144517655, 144521487, ckmt2a (144531261), ckbb (144533714), ckba (144534891).
Step 4: Phosphocreatine => Creatinine. Phosphocreatine <=> Creatinine + Orthophosphate (R07420). Non-enzymatic.

## Serine biosynthesis, glycerate-3P => serine (module M00020, partly present)
Step 1: 3-Phospho-D-glycerate <=> 3-Phosphonooxypyruvate. Reaction R01513.
Step 2: 3-Phosphonooxypyruvate <=> O-Phospho-L-serine. O-Phospho-L-serine + 2-Oxoglutarate <=> 3-Phosphonooxypyruvate + L-Glutamate (R04173, EC 2.6.1.52). Catalysed by phosphoserine aminotransferase: psat1 (144518488).
Step 3: O-Phospho-L-serine => L-Serine. O-Phospho-L-serine + H2O <=> L-Serine + Orthophosphate (R00582, EC 3.1.3.3). Catalysed by phosphoserine phosphatase: psph (144515416).

## Glycine cleavage system (module M00621, partly present)
Step 1: Glycine + Lipoylprotein => [Protein]-S8-aminomethyldihydrolipoyllysine + CO2. Reaction R03425.
Step 2: [Protein]-S8-aminomethyldihydrolipoyllysine + Tetrahydrofolate <=> Dihydrolipoylprotein + 5,10-Methylenetetrahydrofolate + Ammonia (R04125, EC 2.1.2.10). Catalysed by glycine cleavage system T protein (aminomethyltransferase): amt (144520670).
Step 3: Dihydrolipoylprotein => Lipoylprotein. Dihydrolipoylprotein + NAD+ <=> Lipoylprotein + NADH + H+ (R03815, EC 1.8.1.4). Catalysed by dihydrolipoyl dehydrogenase: dld (144521787).
Step 4: From the substrate of step 2: Glycine + Tetrahydrofolate => Ammonia + 5,10-Methylenetetrahydrofolate. Glycine + Tetrahydrofolate + NAD+ <=> 5,10-Methylenetetrahydrofolate + Ammonia + CO2 + NADH + H+ (R01221, EC 1.4.1.27). Catalysed by dihydrolipoyl dehydrogenase: dld; glycine cleavage system T protein (aminomethyltransferase): amt; glycine cleavage system H protein: gcshb (144516936), 144522071.

## Further reactions
  N,N-Dimethylglycine => Sarcosine. N,N-Dimethylglycine + Tetrahydrofolate + Electron-transferring flavoprotein <=> Sarcosine + 5,10-Methylenetetrahydrofolate + Reduced electron-transferring flavoprotein (R01565, EC 1.5.8.4). Catalysed by dimethylglycine dehydrogenase: dmgdh (144531253).
  Sarcosine => Glycine. Sarcosine + H2O + Oxygen <=> Glycine + Formaldehyde + Hydrogen peroxide (R00610, EC 1.5.3.1). Catalysed by sarcosine oxidase / L-pipecolate oxidase: pipox (144515205).
  L-Serine + L-Homocysteine => L-Cystathionine. L-Serine + L-Homocysteine <=> L-Cystathionine + H2O (R01290, EC 4.2.1.22). Catalysed by cystathionine beta-synthase: 144512759, cbsb (144525838).
  Choline => Betaine aldehyde. Choline + Acceptor <=> Betaine aldehyde + Reduced acceptor (R01025, EC 1.1.99.1). Catalysed by choline dehydrogenase: chdh (144520681).
  Glycine => Glyoxylate. Glycine + H2O + Oxygen <=> Glyoxylate + Ammonia + Hydrogen peroxide (R00366, EC 1.4.3.3). Catalysed by D-amino-acid oxidase: 144518209.
  Glycine <=> L-2-Amino-3-oxobutanoic acid. Acetyl-CoA + Glycine <=> CoA + L-2-Amino-3-oxobutanoic acid (R00371, EC 2.3.1.29). Catalysed by glycine C-acetyltransferase: gcat (144530419).
  Aminoacetone => Methylglyoxal. Aminoacetone + H2O + Oxygen <=> Methylglyoxal + Ammonia + Hydrogen peroxide (R02529, EC 1.4.3.21, 1.4.3.4). Catalysed by monoamine oxidase: maoa (144525659); primary-amine oxidase: aoc2 (144529544).
  Glycine <=> Glyoxylate. Glycine + 2-Oxoglutarate <=> Glyoxylate + L-Glutamate (R00372, EC 2.6.1.44). Catalysed by alanine-glyoxylate transaminase / (R)-3-amino-2-methylpropionate-pyruvate transaminase: 144531817; alanine-glyoxylate transaminase / serine-glyoxylate transaminase / serine-pyruvate transaminase: agxta (144522942), agxtb (144526605).
  Glycine => 5-Aminolevulinate. Succinyl-CoA + Glycine <=> 5-Aminolevulinate + CoA + CO2 (R00830, EC 2.3.1.37). Catalysed by 5-aminolevulinate synthase: alas1 (144517054), alas2 (144520743).
  L-Threonine => L-2-Amino-3-oxobutanoic acid. L-Threonine + NAD+ <=> L-2-Amino-3-oxobutanoic acid + NADH + H+ (R01465, EC 1.1.1.103). Catalysed by threonine 3-dehydrogenase: tdh (144532980), tdh2 (144535190).
  L-Serine <=> Hydroxypyruvate. L-Serine + Pyruvate <=> Hydroxypyruvate + L-Alanine (R00585, EC 2.6.1.51). Catalysed by alanine-glyoxylate transaminase / serine-glyoxylate transaminase / serine-pyruvate transaminase: agxta, agxtb.
  L-Serine <=> Glycine. L-Serine + Glyoxylate <=> Hydroxypyruvate + Glycine (R00588, EC 2.6.1.45). Catalysed by alanine-glyoxylate transaminase / serine-glyoxylate transaminase / serine-pyruvate transaminase: agxta, agxtb.
  D-Serine <=> Pyruvate. D-Serine <=> Pyruvate + Ammonia (R00221, EC 4.3.1.18). Catalysed by D-serine ammonia-lyase: 144526278.
  L-Serine => L-Cysteine. L-Serine + Hydrogen sulfide <=> L-Cysteine + H2O (R00891, EC 4.2.1.22). Catalysed by cystathionine beta-synthase: 144512759, cbsb.
  D-Glycerate <=> Hydroxypyruvate. D-Glycerate + NAD+ <=> Hydroxypyruvate + NADH + H+ (R01388, EC 1.1.1.81). Catalysed by glyoxylate/hydroxypyruvate reductase: grhprb (144523840), grhpra (144524432).
  D-Glycerate <=> Hydroxypyruvate. D-Glycerate + NADP+ <=> Hydroxypyruvate + NADPH + H+ (R01392, EC 1.1.1.79, 1.1.1.81). Catalysed by glyoxylate/hydroxypyruvate reductase: grhprb, grhpra.
  2-Phospho-D-glycerate <=> 3-Phospho-D-glycerate (R01518, EC 5.4.2.11). Catalysed by 2,3-bisphosphoglycerate-dependent phosphoglycerate mutase: pgam2 (144531570), 144532618, pgam1b (144535400); bisphosphoglycerate/phosphoglycerate mutase: bpgm (144522349).

## Modules complete in this genome
  Creatine pathway (M00047)
  Betaine metabolism, animals, betaine => glycine (M00974)
